Protoheme biosynthesis in Flagellimonas olearia

Class: Porphyrin-containing compound metabolism. Proteins placed by automatic annotation (unreviewed entries).

Sub-pathway: protoheme from protoporphyrin-IX
Step 1 of 1: protoporphyrin ferrochelatase (EC 4.98.1.1); coproporphyrin ferrochelatase (EC 4.99.1.9). Genes: hemH (DN53_11600, A0A444VNW7)
  heme b + 2 H(+) = protoporphyrin IX + Fe(2+) [RHEA:22584]
  Fe-coproporphyrin III + 2 H(+) = coproporphyrin III + Fe(2+) [RHEA:49572]
